Organism: Plasmodium yoelii 17X. Proteins placed by automatic annotation (unreviewed entries).

Member: ribonucleoside-diphosphate reductase (EC 1.17.4.1). Genes: YYC_03973 (V7PFZ5)
  a 2'-deoxyribonucleoside 5'-diphosphate + [thioredoxin]-disulfide + H2O = a ribonucleoside 5'-diphosphate + [thioredoxin]-dithiol [RHEA:23252]

Pathway: DNA replication (genetic information processing) in Plasmodium yoelii 17X.
